# Glycerophospholipid metabolism - Acididesulfobacillus acetoxydans
KEGG pathway aacx00564
Organism: Acididesulfobacillus acetoxydans (Prokaryotes > Bacteria > Clostridia > Acididesulfobacillus)
Projected from a reference pathway through KEGG orthologs, so not all of it need apply to this organism.
Class: Metabolism > Lipid metabolism

[Phosphatidylethanolamine (PE) biosynthesis, PA => PS => PE (module M00093, complete in this genome)]
(1) Phosphatidate => CDP-diacylglycerol. CTP + Phosphatidate <=> Diphosphate + CDP-diacylglycerol (R01799, EC 2.7.7.41). Catalysed by phosphatidate cytidylyltransferase: DEACI_3228.
(2) CDP-diacylglycerol => Phosphatidylserine. CDP-diacylglycerol + L-Serine <=> CMP + Phosphatidylserine (R01800, EC 2.7.8.8). Catalysed by CDP-diacylglycerol---serine O-phosphatidyltransferase: DEACI_1831.
(3) Phosphatidylserine => Phosphatidylethanolamine. Phosphatidylserine <=> Phosphatidylethanolamine + CO2 (R02055, EC 4.1.1.65). Catalysed by phosphatidylserine decarboxylase: DEACI_1830.

[Further reactions]
  1,2-Diacyl-sn-glycerol => Phosphatidate. ATP + 1,2-Diacyl-sn-glycerol <=> ADP + Phosphatidate (R02240, EC 2.7.1.107). Catalysed by diacylglycerol kinase (ATP): DEACI_4297.
  Phosphatidylcholine => Choline phosphate + 1,2-Diacyl-sn-glycerol. Phosphatidylcholine + H2O <=> 1,2-Diacyl-sn-glycerol + Choline phosphate (R01312, EC 3.1.4.3). Catalysed by phospholipase C: DEACI_4196, DEACI_1042.
  sn-Glycero-3-phosphocholine => sn-Glycerol 3-phosphate + Choline. sn-Glycero-3-phosphocholine + H2O <=> Choline + sn-Glycerol 3-phosphate (R01030, EC 3.1.4.46). Catalysed by glycerophosphoryl diester phosphodiesterase: DEACI_1307.
  sn-Glycerol 3-phosphate <=> Glycerone phosphate. sn-Glycerol 3-phosphate + NAD+ <=> Glycerone phosphate + NADH + H+ (R00842, EC 1.1.1.94). Catalysed by glycerol-3-phosphate dehydrogenase (NAD(P)+): DEACI_2698.
  1-Acyl-sn-glycerol 3-phosphate => Phosphatidate. Phosphatidate + CoA <=> 1-Acyl-sn-glycerol 3-phosphate + Acyl-CoA (R02241, EC 2.3.1.51). Catalysed by 1-acyl-sn-glycerol-3-phosphate acyltransferase: DEACI_2705.
  Glycerone phosphate => sn-Glycerol 1-phosphate. sn-Glycerol 1-phosphate + NAD+ <=> Glycerone phosphate + NADH + H+ (R05679, EC 1.1.1.261). Catalysed by glycerol-1-phosphate dehydrogenase [NAD(P)+]: DEACI_1455.
  Glycerone phosphate => sn-Glycerol 1-phosphate. sn-Glycerol 1-phosphate + NADP+ <=> Glycerone phosphate + NADPH + H+ (R05680, EC 1.1.1.261). Catalysed by glycerol-1-phosphate dehydrogenase [NAD(P)+]: DEACI_1455.
  sn-Glycerol 3-phosphate <=> Glycerone phosphate. sn-Glycerol 3-phosphate + NADP+ <=> Glycerone phosphate + NADPH + H+ (R00844, EC 1.1.1.94). Catalysed by glycerol-3-phosphate dehydrogenase (NAD(P)+): DEACI_2698.
  sn-Glycerol 3-phosphate <=> Glycerone phosphate. sn-Glycerol 3-phosphate + FAD <=> Glycerone phosphate + FADH2 (R00848, EC 1.1.5.3). Catalysed by glycerol-3-phosphate dehydrogenase: DEACI_1301; glycerol-3-phosphate dehydrogenase subunit B: DEACI_1302; glycerol-3-phosphate dehydrogenase subunit C: DEACI_1303.
  sn-Glycerol 3-phosphate => 1-Acyl-sn-glycerol 3-phosphate. Acyl phosphate + sn-Glycerol 3-phosphate <=> 1-Acyl-sn-glycerol 3-phosphate + Orthophosphate (R12241, EC 2.3.1.275). Catalysed by acyl phosphate:glycerol-3-phosphate acyltransferase: DEACI_2699.
  Phosphatidylethanolamine => Ethanolamine phosphate + 1,2-Diacyl-sn-glycerol. Phosphatidylethanolamine + H2O <=> 1,2-Diacyl-sn-glycerol + Ethanolamine phosphate (R02052, EC 3.1.4.3). Catalysed by phospholipase C: DEACI_4196, DEACI_1042.
  sn-Glycero-3-phosphoethanolamine => Ethanolamine + sn-Glycerol 3-phosphate. sn-Glycero-3-phosphoethanolamine + H2O <=> Ethanolamine + sn-Glycerol 3-phosphate (R01470, EC 3.1.4.46). Catalysed by glycerophosphoryl diester phosphodiesterase: DEACI_1307.
  CDP-diacylglycerol => Phosphatidylglycerophosphate. CDP-diacylglycerol + sn-Glycerol 3-phosphate <=> CMP + Phosphatidylglycerophosphate (R01801, EC 2.7.8.5). Catalysed by CDP-diacylglycerol---glycerol-3-phosphate 3-phosphatidyltransferase: DEACI_3174.
  Phosphatidylglycerol => 1,2-Diacyl-sn-glycerol + 1,2-Diacyl-sn-glycerol. Phosphatidylglycerol + H2O <=> 1,2-Diacyl-sn-glycerol + sn-Glycerol 3-phosphate (R02027, EC 3.1.4.3). Catalysed by phospholipase C: DEACI_4196, DEACI_1042.
  Phosphatidylglycerol => Cardiolipin. 2 Phosphatidylglycerol <=> Cardiolipin + Glycerol (R07390, EC 2.7.8.-). Catalysed by cardiolipin synthase A/B: DEACI_1928, DEACI_2461.

[Modules complete in this genome]
  Phosphatidylethanolamine (PE) biosynthesis, PA => PS => PE (M00093)
